Organism: Catharanthus roseus
Source: CroseusCyc enzyme list, placed on PMN pathways by enzyme name (computationally predicted pathway/genome database)

Steps:
1. 2-oxoglutarate + a [2-oxoglutarate dehydrogenase E2 protein] N6-lipoyl-L-lysine + H+ => a [2-oxoglutarate dehydrogenase E2 protein] N6-S-succinyldihydrolipoyl-L-lysine + CO2 (EC 1.2.4.2)
   enzyme: 2-oxoglutarate decarboxylase, encoded by CRO_126148, CRO_116900
   follows step 3
2. coenzyme A + a [2-oxoglutarate dehydrogenase E2 protein] N6-S-succinyldihydrolipoyl-L-lysine => succinyl-CoA + a [2-oxoglutarate dehydrogenase E2 protein] N6-dihydrolipoyl-L-lysine (EC 2.3.1.61)
   enzyme: dihydrolipoyltranssuccinylase, encoded by CRO_137991
3. a [2-oxoglutarate dehydrogenase E2 protein] N6-dihydrolipoyl-L-lysine + NAD+ => a [2-oxoglutarate dehydrogenase E2 protein] N6-lipoyl-L-lysine + NADH + H+ (EC 1.8.1.4)
   no enzyme is linked to this step in the database

Genes (3): CRO_126148, CRO_116900, CRO_137991

Pathway name: 2-oxoglutarate decarboxylation to succinyl-CoA

Identifier: PWY-5084
Synonyms: 2-oxoglutarate dehydrogenase complex; 2-ketoglutarate dehydrogenase complex; 2-oxoglutarate dehydrogenase system; 2-ketoglutarate dehydrogenase system; α-ketoglutarate dehydrogenase system
Pathway class: Respiration
Evidence in the reference record: experimental

Summary (from the reference record of this pathway):
General Information: 2-oxo acid dehydrogenase complexes convert 2-oxo acids to the corresponding acyl-CoA derivatives and produce NADH and CO2 in an irreversible reaction. Five members of this family are known at present, including the pyruvate decarboxylase complex (PDHC, see pyruvate decarboxylation to acetyl CoA), the α-ketoglutarate dehydrogenase complex (OGDHC; this pathway) and the glycine decarboxylase complex (GDHC; see photorespiration). They all function at strategic points in (usually aerobic) catabolic pathways and are subject to stringent control [PMID 9655933]. With the exception of GDHC, the 2-oxo acid dehydrogenase complexes share a common structure. They consist of three main components, namely a 2-oxo acid dehydrogenase (E1), a dihydrolipoamide acyltransferase (E2), and dihydrolipoamide dehydrogenase (E3). In mitochondria, the E1 component is a heterodimer composed of two subunits. E1, which contains a thiamin diphosphate cofactor, catalyzes the binding of the 2-oxo acid to the lipoyl group of E2, which then transfers an acyl group (the nature of the acyl group depends on the particular enzyme) to coenzyme A, forming an acyl-CoA, while reducing the lipoyl group to dihydrolipoyl. E3 then transfers the protons to NAD+, forming NADH and restoring the dihydrolipoyllysine group back to lipoyllysine. The pathway illustrated here presents the reactions catalyzed by the α-ketoglutarate dehydrogenase complex, a key enzyme of the TCA cycle II (plants and fungi). These reactions are summarized by the general reaction 2-oxoglutarate + coenzyme A + NAD+ → succinyl-CoA + CO2 + NADH.
